L-leucine degradation in Sinocyclocheilus anshuiensis

Class: Amino-acid degradation. Proteins placed by automatic annotation (unreviewed entries).

Sub-pathway: (S)-3-hydroxy-3-methylglutaryl-CoA from 3-isovaleryl-CoA
Step 1 of 3: isovaleryl-CoA dehydrogenase (EC 1.3.8.4); short-chain acyl-CoA dehydrogenase (EC 1.3.8.1). Genes: ivd (A0A671NCR1)
  3-methylbutanoyl-CoA + oxidized [electron-transfer flavoprotein] + H(+) = 3-methylbut-2-enoyl-CoA + reduced [electron-transfer flavoprotein] [RHEA:12276]
  butanoyl-CoA + oxidized [electron-transfer flavoprotein] + H(+) = (2E)-butenoyl-CoA + reduced [electron-transfer flavoprotein] [RHEA:24004]
  pentanoyl-CoA + oxidized [electron-transfer flavoprotein] + H(+) = (2E)-pentenoyl-CoA + reduced [electron-transfer flavoprotein] [RHEA:43456]
  hexanoyl-CoA + oxidized [electron-transfer flavoprotein] + H(+) = (2E)-hexenoyl-CoA + reduced [electron-transfer flavoprotein] [RHEA:43464]
Step 1 of 3: isovaleryl-CoA dehydrogenase (EC 1.3.8.4); short-chain acyl-CoA dehydrogenase (EC 1.3.8.1). Genes: LOC107674040 (A0A671R1W7)
  3-methylbutanoyl-CoA + oxidized [electron-transfer flavoprotein] + H(+) = 3-methylbut-2-enoyl-CoA + reduced [electron-transfer flavoprotein] [RHEA:12276]
  butanoyl-CoA + oxidized [electron-transfer flavoprotein] + H(+) = (2E)-butenoyl-CoA + reduced [electron-transfer flavoprotein] [RHEA:24004]
  hexanoyl-CoA + oxidized [electron-transfer flavoprotein] + H(+) = (2E)-hexenoyl-CoA + reduced [electron-transfer flavoprotein] [RHEA:43464]
  pentanoyl-CoA + oxidized [electron-transfer flavoprotein] + H(+) = (2E)-pentenoyl-CoA + reduced [electron-transfer flavoprotein] [RHEA:43456]
Step 1 of 3: isovaleryl-CoA dehydrogenase (EC 1.3.8.4); short-chain acyl-CoA dehydrogenase (EC 1.3.8.1). Genes: LOC107674040 (A0A671R1S0)
  3-methylbutanoyl-CoA + oxidized [electron-transfer flavoprotein] + H(+) = 3-methylbut-2-enoyl-CoA + reduced [electron-transfer flavoprotein] [RHEA:12276]
  pentanoyl-CoA + oxidized [electron-transfer flavoprotein] + H(+) = (2E)-pentenoyl-CoA + reduced [electron-transfer flavoprotein] [RHEA:43456]
  hexanoyl-CoA + oxidized [electron-transfer flavoprotein] + H(+) = (2E)-hexenoyl-CoA + reduced [electron-transfer flavoprotein] [RHEA:43464]
  butanoyl-CoA + oxidized [electron-transfer flavoprotein] + H(+) = (2E)-butenoyl-CoA + reduced [electron-transfer flavoprotein] [RHEA:24004]
Step 1 of 3: isovaleryl-CoA dehydrogenase (EC 1.3.8.4); short-chain acyl-CoA dehydrogenase (EC 1.3.8.1). Genes: LOC107674040 (A0A671R1X9)
  3-methylbutanoyl-CoA + oxidized [electron-transfer flavoprotein] + H(+) = 3-methylbut-2-enoyl-CoA + reduced [electron-transfer flavoprotein] [RHEA:12276]
  hexanoyl-CoA + oxidized [electron-transfer flavoprotein] + H(+) = (2E)-hexenoyl-CoA + reduced [electron-transfer flavoprotein] [RHEA:43464]
  butanoyl-CoA + oxidized [electron-transfer flavoprotein] + H(+) = (2E)-butenoyl-CoA + reduced [electron-transfer flavoprotein] [RHEA:24004]
  pentanoyl-CoA + oxidized [electron-transfer flavoprotein] + H(+) = (2E)-pentenoyl-CoA + reduced [electron-transfer flavoprotein] [RHEA:43456]
Step 2 of 3: methylcrotonoyl-CoA carboxylase (EC 6.4.1.4). Genes: si:ch211-198n5.11 (A0A671P673), LOC107660263 (A0A671PVX3), LOC107700393 (A0A671QKJ0), LOC107680610 (A0A671REC6)
  3-methylbut-2-enoyl-CoA + hydrogencarbonate + ATP = 3-methyl-(2E)-glutaconyl-CoA + ADP + phosphate + H(+) [RHEA:13589]
